A KEGG organism pathway
Organism: Torulaspora delbrueckii (Eukaryotes > Fungi > Ascomycetes > Saccharomycetes)
Genes are placed on KEGG's reference pathway by orthology. The organism may not use every step.

Reactions:
- L-Asparagine => L-Aspartate. L-Asparagine + H2O <=> L-Aspartate + Ammonia (R00485, EC 3.5.1.1). Catalysed by L-asparaginase: TDEL0E02710 (TDEL_0E02710).
- 3-Cyano-L-alanine => gamma-Glutamyl-beta-cyanoalanine. 3-Cyano-L-alanine + L-Glutamate <=> gamma-Glutamyl-beta-cyanoalanine + H2O (R03970, EC 2.3.2.2). Catalysed by gamma-glutamyltranspeptidase / glutathione hydrolase: TDEL0G03750 (TDEL_0G03750).
- 3-Aminopropiononitrile => gamma-Glutamyl-beta-aminopropiononitrile. 3-Aminopropiononitrile + L-Glutamate <=> gamma-Glutamyl-beta-aminopropiononitrile + H2O (R03971, EC 2.3.2.2). Catalysed by gamma-glutamyltranspeptidase / glutathione hydrolase: TDEL0G03750.
- Glycine <=> L-Serine. 5,10-Methylenetetrahydrofolate + Glycine + H2O <=> Tetrahydrofolate + L-Serine (R00945, EC 2.1.2.1). Catalysed by glycine hydroxymethyltransferase: TDEL0D02070 (TDEL_0D02070), TDEL0C00630 (TDEL_0C00630).

This pathway is Cyanoamino acid metabolism - Torulaspora delbrueckii.
KEGG pathway tdl00460
Class: Metabolism > Metabolism of other amino acids
